L-methionine biosynthesis via salvage pathway in Peptostreptococcus porci

Class: Amino-acid biosynthesis. Proteins placed by automatic annotation (unreviewed entries).

Other members. Genes: FYJ71_09420 (A0A6N7XHR2)
